MapMan bin: Cellular respiration > oxidative phosphorylation > cytochrome c > CCM cytochrome c maturation system (system I) > apocytochrome-heme assembly complex
Species: Arabidopsis thaliana
Database: MapMan bin assignment (Mercator4 X4, Ensembl Plants 39)
Identifier: 2.4.4.2.5
Parent bin: Cellular respiration > oxidative phosphorylation > cytochrome c > CCM cytochrome c maturation system (system I)
Child terms with annotated genes: Cellular respiration > oxidative phosphorylation > cytochrome c > CCM cytochrome c maturation system (system I) > apocytochrome-heme assembly complex > CcmFc component (1); Cellular respiration > oxidative phosphorylation > cytochrome c > CCM cytochrome c maturation system (system I) > apocytochrome-heme assembly complex > CcmFn component (3); Cellular respiration > oxidative phosphorylation > cytochrome c > CCM cytochrome c maturation system (system I) > apocytochrome-heme assembly complex > CcmH component (1)

Cellular respiration > oxidative phosphorylation > cytochrome c > CCM cytochrome c maturation system (system I) > apocytochrome-heme assembly complex > CcmFc component (1):
- YP_009243670

Cellular respiration > oxidative phosphorylation > cytochrome c > CCM cytochrome c maturation system (system I) > apocytochrome-heme assembly complex > CcmFn component (3):
YP_009243677 AT2G07768 ATMG00960

Cellular respiration > oxidative phosphorylation > cytochrome c > CCM cytochrome c maturation system (system I) > apocytochrome-heme assembly complex > CcmH component (1):
CCMH
